(S)-3-hydroxy-3-methylglutaryl-CoA degradation in Rhynchosporium secalis

Class: Metabolic intermediate metabolism. Proteins placed by automatic annotation (unreviewed entries).

Sub-pathway: acetoacetate from (S)-3-hydroxy-3-methylglutaryl-CoA
Step 1 of 1: hydroxymethylglutaryl-CoA lyase (EC 4.1.3.4). Genes: RSE6_00083 (A0A1E1LUC5)
  (3S)-3-hydroxy-3-methylglutaryl-CoA = acetoacetate + acetyl-CoA [RHEA:24404]
